NAD(+) biosynthesis in Bordetella genomosp. 13

Class: Cofactor biosynthesis. Proteins placed by automatic annotation (unreviewed entries).

Sub-pathway: iminoaspartate from L-aspartate (dehydrogenase route)
Step 1 of 1: aspartate dehydrogenase (EC 1.4.1.21). Genes: nadX (CAL15_10730, A0A1W6ZCE3)
  L-aspartate + NAD(+) + H2O = oxaloacetate + NH4(+) + NADH + H(+) [RHEA:11788]
  L-aspartate + NADP(+) + H2O = oxaloacetate + NH4(+) + NADPH + H(+) [RHEA:11784]

Sub-pathway: nicotinate D-ribonucleotide from nicotinate
Step 1 of 1: nicotinate phosphoribosyltransferase (EC 6.3.4.21). Genes: pncB (CAL15_16930, A0A1W6ZJK9)
  5-phospho-alpha-D-ribose 1-diphosphate + nicotinate + ATP + H2O = nicotinate beta-D-ribonucleotide + ADP + phosphate + diphosphate [RHEA:36163]

Sub-pathway: quinolinate from L-kynurenine
Step 2 of 3: kynureninase (EC 3.7.1.3). Genes: kynU (CAL15_10545, A0A1W6ZBL4)
  L-kynurenine + H2O = anthranilate + L-alanine + H(+) [RHEA:16813]
  3-hydroxy-L-kynurenine + H2O = 3-hydroxyanthranilate + L-alanine + H(+) [RHEA:25143]

Sub-pathway: nicotinate D-ribonucleotide from quinolinate
Step 1 of 1: nicotinate-nucleotide diphosphorylase (carboxylating) (EC 2.4.2.19). Genes: CAL15_20385 (A0A1W6ZH90)
  nicotinate beta-D-ribonucleotide + CO2 + diphosphate = quinolinate + 5-phospho-alpha-D-ribose 1-diphosphate + 2 H(+) [RHEA:12733]

Sub-pathway: deamido-NAD(+) from nicotinate D-ribonucleotide
Step 1 of 1: nicotinate-nucleotide adenylyltransferase (EC 2.7.7.18). Genes: nadD (CAL15_15420, A0A1W6ZE55)
  nicotinate beta-D-ribonucleotide + ATP + H(+) = deamido-NAD(+) + diphosphate [RHEA:22860]

Sub-pathway: NAD(+) from deamido-NAD(+) (L-Gln route)
Step 1 of 1: NAD(+) synthase (glutamine-hydrolyzing) (EC 6.3.5.1). Genes: nadE (CAL15_01605, A0A1W6Z8N6), nadE (CAL15_08285, A0A1W6ZBZ6)
  deamido-NAD(+) + L-glutamine + ATP + H2O = L-glutamate + AMP + diphosphate + NAD(+) + H(+) [RHEA:24384]

Not placed at a step:
Other members. Genes: CAL15_02395 (A0A1W6ZKB9)
